Organism: Sphingomonas ginsenosidivorax. Proteins placed by automatic annotation (unreviewed entries).

Member: glucosamine-1-phosphate N-acetyltransferase (EC 2.3.1.157); UDP-N-acetylglucosamine diphosphorylase (EC 2.7.7.23). Genes: glmU (FSB78_07970, A0A5C6UFG4)
  alpha-D-glucosamine 1-phosphate + acetyl-CoA = N-acetyl-alpha-D-glucosamine 1-phosphate + CoA + H(+) [RHEA:13725]
  N-acetyl-alpha-D-glucosamine 1-phosphate + UTP + H(+) = UDP-N-acetyl-alpha-D-glucosamine + diphosphate [RHEA:13509]

Pathway: LPS lipid A biosynthesis (bacterial outer membrane biogenesis) in Sphingomonas ginsenosidivorax.
